Molybdopterin biosynthesis in Microbotryum silenes-dioicae

Class: Cofactor biosynthesis. Proteins placed by automatic annotation (unreviewed entries).

Member: molybdopterin molybdotransferase (EC 2.10.1.1); molybdopterin adenylyltransferase (EC 2.7.7.75). Genes: BQ5605_C024g09858 (BQ5605_C024G09858, A0A2X0MLT3)
  adenylyl-molybdopterin + molybdate = Mo-molybdopterin + AMP + H(+) [RHEA:35047]
  molybdopterin + ATP + H(+) = adenylyl-molybdopterin + diphosphate [RHEA:31331]
Member: cyclic pyranopterin monophosphate synthase (EC 4.6.1.17). Genes: BQ5605_C012g06929 (BQ5605_C012G06929, A0A2X0MLY3)
  (8S)-3',8-cyclo-7,8-dihydroguanosine 5'-triphosphate = cyclic pyranopterin phosphate + diphosphate [RHEA:49580]
